Biotin biosynthesis in Labrys okinawensis

Class: Cofactor biosynthesis. Proteins placed by automatic annotation (unreviewed entries).

Sub-pathway: 7,8-diaminononanoate from 8-amino-7-oxononanoate (SAM route)
Step 1 of 1: adenosylmethionine--8-amino-7-oxononanoate transaminase (EC 2.6.1.62). Genes: bioA (C5L14_15930, A0A2S9QBR2)
  (8S)-8-amino-7-oxononanoate + S-adenosyl-L-methionine = S-adenosyl-4-methylsulfanyl-2-oxobutanoate + (7R,8S)-7,8-diammoniononanoate [RHEA:16861]

Sub-pathway: biotin from 7,8-diaminononanoate
Step 1 of 2: dethiobiotin synthase (EC 6.3.3.3). Genes: bioD (C5L14_15935, A0A2S9QBU3)
  (7R,8S)-7,8-diammoniononanoate + CO2 + ATP = (4R,5S)-dethiobiotin + ADP + phosphate + 3 H(+) [RHEA:15805]
  (7R,8S)-8-amino-7-(carboxyamino)nonanoate + ATP = (4R,5S)-dethiobiotin + ADP + phosphate + H(+) [RHEA:63684]
Step 2 of 2: biotin synthase (EC 2.8.1.6). Genes: bioB (C5L14_15945, A0A2S9QBR9)
  (4R,5S)-dethiobiotin + (sulfur carrier)-SH + 2 reduced [2Fe-2S]-[ferredoxin] + 2 S-adenosyl-L-methionine = (sulfur carrier)-H + biotin + 2 5'-deoxyadenosine + 2 L-methionine + 2 oxidized [2Fe-2S]-[ferredoxin] [RHEA:22060]

Not placed at a step:
Member. Genes: bioZ (C5L14_15925, A0A2S9QBS8)
  malonyl-[ACP] + an acyl-CoA + H(+) = a 3-oxoacyl-[ACP] + CO2 + CoA [RHEA:44448]
  glutaryl-CoA + malonyl-[ACP] + H(+) = 3-oxo-6-carboxyhexanoyl-[ACP] + CO2 + CoA [RHEA:67904]
